Protein glycosylation in Candidatus Nitrosopelagicus brevis

Class: Protein modification. Proteins placed by automatic annotation (unreviewed entries).

Other members. Genes: A7X95_04710 (A0A0A7V1V1)
